Mitophagy - animal - Acromyrmex echinatior (Panamanian leafcutter ant)
KEGG pathway aec04137
Organism: Acromyrmex echinatior (Panamanian leafcutter ant) (Eukaryotes > Animals > Insects > Hymenoptera)
Genes are placed on KEGG's reference pathway by orthology. The organism may not use every step.
Class: Cellular Processes > Transport and catabolism

## Interactions and regulation (reference wiring, genes placed by orthology)
- 105151881 [AMFR] activates the complex of RpL40/RpS27A + Marf group (Marf, Miro, Tom70, 105145665 [FKBP8], 105144935 [TOM70], 105150555 [TOM70]) by ubiquitination.
- Smurf activates the complex of RpL40/RpS27A + Marf group by ubiquitination.
- 105151950 [MARCH5] activates the complex of RpL40/RpS27A + Marf group by ubiquitination.
- 105153495 [AMBRA1] activates Pink1 and HUWE1.
- Pink1 activates 105154841 [BCL2L1] by phosphorylation.
- 105154841 [BCL2L1] inhibits 105152602 [PGAM5].
- 105152602 [PGAM5] inhibits 105145440 [FUNDC1] by dephosphorylation.
- 105145440 [FUNDC1] binds Atg8a/105151683 [MAP1LC].
- HUWE1 activates the complex of RpL40/RpS27A + Marf group by ubiquitination.
- The complex of Pink1 + 105143127 [TOM40]/105153809 [TOM40] + Tom70/105144935 [TOM70]/105150555 [TOM70] + Tom20 + Tom7 activates 105153922 [SIAH1]/105149085 [SIAH1], ari-1 and Atg6.
- The complex of Pink1 + 105143127 [TOM40]/105153809 [TOM40] + Tom70/105144935 [TOM70]/105150555 [TOM70] + Tom20 + Tom7 activates park by phosphorylation.
- ari-1 activates the complex of RpL40/RpS27A + Marf group by ubiquitination.
- 105153922 [SIAH1]/105149085 [SIAH1] activates the complex of RpL40/RpS27A + Marf group by ubiquitination.
- park activates the complex of RpL40/RpS27A + Marf group by ubiquitination.
- park inhibits Marf.
- Marf binds Opa1.
- Mul1 activates the complex of RpL40/RpS27A + Marf group by ubiquitination.
- IKKepsilon activates ref(2)P by phosphorylation.
- ref(2)P binds Atg8a/105151683 [MAP1LC].
- Usp30 inhibits Marf group.
- Marf group binds ref(2)P.
- CkIIalpha/CkIIbeta inhibits 105145440 [FUNDC1] by phosphorylation.
- Src64B inhibits 105145440 [FUNDC1] by phosphorylation.
- BNIP3 binds Atg8a/105151683 [MAP1LC].
- Ras85D/Ras64B/105145724 [MRAS] indirectly activates sima.
- sima induces expression of BNIP3.
- eIF2alpha activates crc.
- crc induces expression of park.
- bsk activates Jra by phosphorylation.
- 105145665 [FKBP8] binds Atg8a/105151683 [MAP1LC].
- Mul1 binds Atg8a/105151683 [MAP1LC].
- 105148311 [SAM50] binds Atg8a/105151683 [MAP1LC].
- Phb2 binds Atg8a/105151683 [MAP1LC].
- 105150252 [MTX]/105148292 [MTX] binds Atg8a/105151683 [MAP1LC].
- Rabex-5 activates Rab5.
- The complex of Mon1 + Ccz1 activates Rab7.
- park indirectly activates Mitf.
- Fis1 activates Tbc1d15-17.
- Tbc1d15-17 activates Rab7.

## Genes
- 105153495: uncharacterized protein LOC105153495 [K17985]
- Pink1 (105154146): serine/threonine-protein kinase PINK1, mitochondrial [K05688; EC 2.7.11.1]
- Tom7 (105144416): mitochondrial import receptor subunit TOM7 homolog [K17771]
- 105143127: mitochondrial import receptor subunit TOM40 homolog 1-like [K11518]
- 105153809: mitochondrial import receptor subunit TOM40 homolog 1 [K11518]
- Tom20 (105154048): mitochondrial import receptor subunit TOM20 homolog [K17770]
- 105144935: mitochondrial import receptor subunit TOM70-like [K17768]
- 105150555: mitochondrial import receptor subunit TOM70-like [K17768]
- Tom70 (105154065): mitochondrial import receptor subunit TOM70-like [K17768]
- park (105144380): E3 ubiquitin-protein ligase parkin [K04556; EC 2.3.2.31]
- 105151950: E3 ubiquitin-protein ligase MARCH5-like isoform X1 [K10660; EC 2.3.2.27]
- Smurf (105150276): E3 ubiquitin-protein ligase SMURF2 isoform X1 [K04678; EC 2.3.2.26]
- 105151881: E3 ubiquitin-protein ligase AMFR-like [K10636; EC 2.3.2.36]
- Mul1 (105151107): mitochondrial ubiquitin ligase activator of NFKB 1-like isoform X1 [K15688; EC 2.3.2.27]
- HUWE1 (105147676): LOW QUALITY PROTEIN: E3 ubiquitin-protein ligase HUWE1 [K10592; EC 2.3.2.26]
- 105153922: E3 ubiquitin-protein ligase SIAH1-like [K04506; EC 2.3.2.27]
- 105149085: uncharacterized protein LOC105149085 [K04506; EC 2.3.2.27]
- ari-1 (105154839): protein ariadne-1 [K11968; EC 2.3.2.31]
- Marf (105151679): transmembrane GTPase Marf [K06030; EC 3.6.5.-]
- Miro (105150259): mitochondrial Rho GTPase isoform X1 [K07870; EC 3.6.5.-]
- RpL40 (105146576): ubiquitin-60S ribosomal protein L40 [K02927]
- RpS27A (105150658): ubiquitin-40S ribosomal protein S27a [K02977]
- ref(2)P (105148334): sequestosome-1 isoform X1 [K14381]
- IKKepsilon (105151453): inhibitor of nuclear factor kappa-B kinase subunit epsilon [K05410; EC 2.7.11.10]
- Atg8a (105153010): gamma-aminobutyric acid receptor-associated protein [K08341]
- 105151683: microtubule-associated proteins 1A/1B light chain 3A-like [K10435]
- Atg6 (105150752): beclin-1-like protein isoform X1 [K08334]
- Usp30 (105144320): ubiquitin carboxyl-terminal hydrolase 30 homolog [K11851; EC 3.4.19.12]
- 105154841: uncharacterized protein LOC105154841 [K04570]
- 105152602: serine/threonine-protein phosphatase PGAM5, mitochondrial [K15637; EC 3.1.3.16]
- CkIIalpha (105149257): casein kinase II subunit alpha isoform X1 [K03097; EC 2.7.11.1]
- CkIIbeta (105149659): casein kinase II subunit beta isoform X1 [K03115]
- Src64B (105154274): tyrosine-protein kinase Src64B isoform X1 [K05704; EC 2.7.10.2]
- 105145440: uncharacterized protein LOC105145440 isoform X1 [K17986]
- BNIP3 (105144191): BCL2/adenovirus E1B 19 kDa protein-interacting protein 3 [K15464]
- 105145665: peptidyl-prolyl cis-trans isomerase FKBP8 isoform X1 [K09574; EC 5.2.1.8]
- 105148311: sorting and assembly machinery component 50 homolog [K07277]
- Phb2 (105146082): prohibitin-2 isoform X1 [K17081]
- 105150252: metaxin-2-like isoform X1 [K17776]
- 105148292: metaxin-1 isoform X1 [K17776]
- eIF2alpha (105145171): LOW QUALITY PROTEIN: eukaryotic translation initiation factor 2 subunit 1 [K03237]
- crc (105150924): activating transcription factor of chaperone isoform X1 [K04374]
- bsk (105148788): stress-activated protein kinase JNK isoform X1 [K04440; EC 2.7.11.24]
- Jra (105155106): transcription factor AP-1 [K04448]
- Ras85D (105154073): GTPase HRas [K07827]
- 105145724: ras-related protein M-Ras-like [K07831]
- Ras64B (105153814): ras-like protein 2 [K07830]
- sima (105147724): uncharacterized protein LOC105147724 isoform X1 [K08268]
- foxo (105151192): forkhead box protein O-like [K09408]
- Mitf (105146907): microphthalmia-associated transcription factor isoform X1 [K09455]
- Rabex-5 (105144475): rab5 GDP/GTP exchange factor [K20131]
- Rab5 (105153420): ras-related protein Rab-5B isoform X1 [K07888, K07889]
- Mon1 (105153984): vacuolar fusion protein MON1 homolog A [K20195]
- Ccz1 (105152007): vacuolar fusion protein CCZ1 homolog [K27045]
- Rab7 (105148314): ras-related protein Rab-7a [K07897; EC 3.6.5.2]
- Tbc1d15-17 (105146677): TBC1 domain family member 15 [K20168]
- Fis1 (105153323): mitochondrial fission 1 protein [K17969]
- Atg9 (105152299): autophagy-related protein 9A [K17907]
- Opa1 (105153671): dynamin-like 120 kDa protein, mitochondrial isoform X1 [K17079; EC 3.6.5.5]
- TER94 (105143077): transitional endoplasmic reticulum ATPase TER94 [K13525]
